Ethanolamine degradation in Fulvimarina endophytica

Class: Amine and polyamine degradation. Proteins placed by automatic annotation (unreviewed entries).

Member: ethanolamine ammonia-lyase (EC 4.3.1.7). Genes: eutC (DYI37_11800, A0A371X362), eutB (DYI37_11795, A0A371X3I5)
  ethanolamine = acetaldehyde + NH4(+) [RHEA:15313]
